RNA degradation - Pseudocoprococcus catus
KEGG pathway cct03018
Organism: Pseudocoprococcus catus (Prokaryotes > Bacteria > Clostridia > Pseudocoprococcus)
Projected from a reference pathway through KEGG orthologs, so not all of it need apply to this organism.
Class: Genetic Information Processing > Folding, sorting and degradation

The correct processing, quality control and turnover of cellular RNA molecules are critical to many aspects in the expression of genetic information. In eukaryotes, two major pathways of mRNA decay exist and both pathways are initiated by poly(A) shortening of the mRNA. In the 5' to 3' pathway, this is followed by decapping which then permits the 5' to 3' exonucleolytic degradation of transcripts. In the 3' to 5' pathway, the exosome, a large multisubunit complex, plays a key role. The exosome exists in archaeal cells, too. In bacteria, endoribonuclease E, a key enzyme involved in RNA decay and processing, organizes a protein complex called degradosome. RNase E or R interacts with the phosphate-dependent exoribonuclease polynucleotide phosphorylase, DEAD-box helicases, and additional factors in the RNA-degrading complex.

Genes:
- CC1_34110: enolase [K01689; EC 4.2.1.11]
- CC1_34330: polyribonucleotide nucleotidyltransferase [K00962; EC 2.7.7.8]
- CC1_18680: RNAse R [K12573; EC 3.1.13.1]
- CC1_23380: Superfamily II DNA and RNA helicases [K05592; EC 5.6.2.7]
- CC1_01350: transcription termination factor Rho [K03628]
- CC1_01880: 6-phosphofructokinase [K00850; EC 2.7.1.11]
- CC1_12800: 6-phosphofructokinase [K00850; EC 2.7.1.11]
- CC1_23750: chaperone protein DnaK [K04043]
- CC1_28800: chaperone protein DnaK [K04043]
- CC1_20350: chaperonin GroL [K04077; EC 5.6.1.7]
- CC1_16540: Polyphosphate kinase [K00937; EC 2.7.4.1]
